Vesicle trafficking > endocytic trafficking > ESCRT-mediated sorting > ESCRT-regulatory factor (ISTL)
Zea mays, MapMan bin assignment (PLAZA 5.0)

Identifier: 22.4.1.5
Parent bin: Vesicle trafficking > endocytic trafficking > ESCRT-mediated sorting

Genes assigned to this bin (23):
- LOC103641204 (IST1-like protein)
- LOC103639341 (uncharacterized LOC103639341)
- LOC103636553 (clathrin heavy chain 1)
- LOC100273933 (uncharacterized LOC100273933)
- LOC103644023 (Regulator of Vps4 activity in the MVB pathway protein)
- LOC100191296 (uncharacterized LOC100191296)
- Zm00001eb057650
- LOC103628194 (uncharacterized LOC103628194)
- Zm00001eb345100
- LOC109943800 (uncharacterized LOC109943800)
- LOC100272774 (uncharacterized LOC100272774)
- LOC100216788 (Regulator of Vps4 activity in the MVB pathway protein)
- LOC103636219 (uncharacterized LOC103636219)
- LOC100384557 (uncharacterized LOC100384557)
- Zm00001eb398320
- LOC103639342 (Regulator of Vps4 activity in the MVB pathway protein)
- LOC100272449 (Regulator of Vps4 activity in the MVB pathway protein)
- Zm00001eb008050
- LOC100383750 (uncharacterized LOC100383750)
- Zm00001eb403810
- Zm00001eb398310
- Zm00001eb266830
- LOC100272798 (Regulator of Vps4 activity in the MVB pathway protein)
